Organism: Rhodococcus wratislaviensis. Proteins placed by automatic annotation (unreviewed entries).

Sub-pathway: L-leucine from 3-methyl-2-oxobutanoate
Step 1 of 4: 2-isopropylmalate synthase (EC 2.3.3.13). Genes: leuA (Rhow_008617, A0A402C1L4), leuA (Rhow_003908, A0A402C9H3)
  3-methyl-2-oxobutanoate + acetyl-CoA + H2O = (2S)-2-isopropylmalate + CoA + H(+) [RHEA:21524]
Step 2 of 4: 3-isopropylmalate dehydratase (EC 4.2.1.33). Genes: leuC (Rhow_004129, A0A402CA72), Rhow_004130 (A0A402CAI8), leuD (Rhow_007099, A0A402CH94)
  (2R,3S)-3-isopropylmalate = (2S)-2-isopropylmalate [RHEA:32287]
Step 3 of 4: 3-isopropylmalate dehydrogenase (EC 1.1.1.85). Genes: leuB (Rhow_004120, A0A402CAI6)
  (2R,3S)-3-isopropylmalate + NAD(+) = 4-methyl-2-oxopentanoate + CO2 + NADH [RHEA:32271]
Step 4 of 4: branched-chain-amino-acid transaminase (EC 2.6.1.42). Genes: Rhow_006495 (A0A402C0E9)
  L-leucine + 2-oxoglutarate = 4-methyl-2-oxopentanoate + L-glutamate [RHEA:18321]
  L-valine + 2-oxoglutarate = 3-methyl-2-oxobutanoate + L-glutamate [RHEA:24813]
  L-isoleucine + 2-oxoglutarate = (S)-3-methyl-2-oxopentanoate + L-glutamate [RHEA:24801]

Pathway: L-leucine biosynthesis (amino-acid biosynthesis) in Rhodococcus wratislaviensis.
